Lipopolysaccharide biosynthesis in Prevotella intermedia

Class: Bacterial outer membrane biogenesis. Proteins placed by automatic annotation (unreviewed entries).

Member: 3-deoxy-8-phosphooctulonate synthase (EC 2.5.1.55). Genes: D2S45_01090 (A0A2M8MAL5)
  D-arabinose 5-phosphate + phosphoenolpyruvate + H2O = 3-deoxy-alpha-D-manno-2-octulosonate-8-phosphate + phosphate [RHEA:14053]
